AGORA2 Micrococcus luteus trpE16: Butanoate metabolism
Organism: Micrococcus luteus trpE16
7 reactions and 8 genes.
Reactions are grouped by the subsystem they have in other AGORA2 strains.

reaction | equation | compartment | EC | gene rule | PMID
acyl-CoA dehydrogenase (butanoyl-CoA) | Butanoyl-CoA + FAD <-> crotonoyl-CoA(4-) + FADH2 | cytoplasm | 1.3.3.6, 1.3.8.1, 1.3.8.7 | Micrococcus_luteus_trpE16__.RAST.CDS.681 | -
R R butanediol dehydrogenase | R R 2 3 Butanediol + NAD+ <-> (R)-Acetoin + H+ + NADH | cytoplasm | 1.1.1.4 | Micrococcus_luteus_trpE16__.RAST.CDS.753 | -
Hydroxymethylglutaryl-CoA lyase | Hydroxymethylglutaryl-CoA -> Acetoacetate + Acetyl-CoA | cytoplasm | 4.1.3.4 | Micrococcus_luteus_trpE16__.RAST.CDS.683 | -
acetoacetyl-CoA reductase reversible | Acetoacetyl-CoA + H+ + NADPH -> (S)-3-hydroxybutanoyl-CoA(4-) + NADP+ | cytoplasm | - | Micrococcus_luteus_trpE16__.RAST.CDS.2015 or Micrococcus_luteus_trpE16__.RAST.CDS.2008 | -
(S)-3-Hydroxybutanoyl-coa[c] 3-epimerase | (S)-3-hydroxybutanoyl-CoA(4-) <-> (R)-3-hydroxybutanoyl-CoA(4-) | cytoplasm | 5.1.2.3 | Micrococcus_luteus_trpE16__.RAST.CDS.1280 | -
(S,S)-Butane-2,3-diol:NAD+ oxidoreductase | (S,S)-2,3-Butanediol + NAD+ <-> (S)-Acetoin + H+ + NADH | cytoplasm | 1.1.1.76 | Micrococcus_luteus_trpE16__.RAST.CDS.753 | -
succinate-semialdehyde dehydrogenase (NAD), reversible | H2O + NAD+ + Succinic semialdehyde <-> 2 H+ + NADH + Succinate | cytoplasm | 1.2.1.16, 1.2.1.24 | Micrococcus_luteus_trpE16__.RAST.CDS.1019 or Micrococcus_luteus_trpE16__.RAST.CDS.778 | -

Genes: Micrococcus_luteus_trpE16__.RAST.CDS.1280, Micrococcus_luteus_trpE16__.RAST.CDS.681, Micrococcus_luteus_trpE16__.RAST.CDS.753, Micrococcus_luteus_trpE16__.RAST.CDS.683, Micrococcus_luteus_trpE16__.RAST.CDS.2015, Micrococcus_luteus_trpE16__.RAST.CDS.2008, Micrococcus_luteus_trpE16__.RAST.CDS.1019, Micrococcus_luteus_trpE16__.RAST.CDS.778